Gut microbiome atlas model msp_1332: Drug metabolism - cytochrome P450
Organism: unclassified Christensenellaceae-Catabacteriaceae (metagenomic species pangenome msp_1332)
3 reactions.
The model file names no subsystems; reactions are grouped by the subsystem or pathway that their identifiers have in BiGG, VMH, KEGG or MetaCyc, so a group may be only a fragment of its pathway.

- NADH + H+ + Aldophosphamide <-> NAD + Alcophosphamide in the cytosol. alcophosphamide:NAD+ oxidoreductase (EC 1.1.1.1), no gene assigned.
- NADH + H+ + 3-Carbamoyl-2-phenylpropionaldehyde -> NAD + 2-Phenyl-1,3-propanediol monocarbamate in the cytosol. 2-phenyl-1,3-propanediol monocarbamate:NAD+ oxidoreductase (EC 1.1.1.1), no gene assigned.
- NADH + H+ + 5-Phenyl-1,3-oxazinane-2,4-dione -> NAD + 4-Hydroxy-5-phenyltetrahydro-1,3-oxazin-2-one in the cytosol. 4-hydroxy-5-phenyltetrahydro-1,3-oxazin-2-one:NAD+ oxidoreductase (EC 1.1.1.1), no gene assigned.